Organism: Puniceicoccus CR14, genome GCF_033100135.1 (Verrucomicrobiota); 8 of 13 orthologous groups of one pathway present.

- PanB, Ketopantoate hydroxymethyltransferase (COG0413; EC 2.1.2.11): RZN69_RS10255 (WP_317836028.1, 261 aa), RZN69_RS18395 (WP_317832708.1, 265 aa)
  (6R)-5,10-methylene-5,6,7,8-tetrahydrofolate + 3-methyl-2-oxobutanoate + H2O = 2-dehydropantoate + (6S)-5,6,7,8-tetrahydrofolate
- PanE, Ketopantoate reductase (COG1893; EC 1.1.1.169): RZN69_RS09530 (WP_317835878.1, 310 aa)
  (R)-pantoate + NADP(+) = 2-dehydropantoate + NADPH + H(+)
- PanD, Aspartate 1-decarboxylase (COG0853; EC 4.1.1.11): RZN69_RS05875 (WP_317835137.1, 132 aa)
  L-aspartate + H(+) = beta-alanine + CO2
- GadA, Aspartate 1-decarboxylase (COG0076; EC 4.1.1.11): RZN69_RS10155 (WP_317836007.1, 465 aa)
  L-aspartate + H(+) = beta-alanine + CO2
- PanC, Pantothenate synthetase (pantoate--beta-alanine ligase, AMP-forming) (COG0414; EC 6.3.2.1): RZN69_RS05420 (WP_317835043.1, 280 aa)
  (R)-pantoate + beta-alanine + ATP = (R)-pantothenate + AMP + diphosphate + H(+)
- CoaBC, Phosphopantothenoylcysteine synthetase (COG0452; EC 4.1.1.36;EC 6.3.2.5): RZN69_RS10510 (WP_317836076.1, 211 aa), RZN69_RS21975 (WP_317833739.1, 183 aa)
  N-[(R)-4-phosphopantothenoyl]-L-cysteine + H(+) = (R)-4'-phosphopantetheine + CO2; (R)-4'-phosphopantothenate + L-cysteine + CTP = N-[(R)-4-phosphopantothenoyl]-L-cysteine + CMP + diphosphate + H(+)
- CoaD, Phosphopantetheine adenylyltransferase (COG0669; EC 2.7.7.3): RZN69_RS18355 (WP_317832699.1, 162 aa)
  (R)-4'-phosphopantetheine + ATP + H(+) = 3'-dephospho-CoA + diphosphate
- CoaE, Dephospho-CoA kinase (COG0237; EC 2.7.1.24): RZN69_RS07730 (WP_317835514.1, 191 aa)
  3'-dephospho-CoA + ATP = ADP + CoA + H(+)
Not found in this genome: aPPS (COG1701), CoaA (COG1072), PanK (COG5146), PoK (COG1829), CAB4 (COG1019)

Pathway or system: Pantothenate/CoA biosynthesis.
